Protoporphyrin-IX biosynthesis in Paenibacillus tianmuensis

Class: Porphyrin-containing compound metabolism. Proteins placed by automatic annotation (unreviewed entries).

Sub-pathway: 5-aminolevulinate from L-glutamyl-tRNA(Glu)
Step 1 of 2: glutamyl-tRNA reductase (EC 1.2.1.70). Genes: hemA (SAMN04487970_100877, A0A1G4QPA0)
  (S)-4-amino-5-oxopentanoate + tRNA(Glu) + NADP(+) = L-glutamyl-tRNA(Glu) + NADPH + H(+) [RHEA:12344]
Step 2 of 2: glutamate-1-semialdehyde 2,1-aminomutase (EC 5.4.3.8). Genes: hemL (SAMN04487970_100868, A0A1G4QP03), hemL (SAMN04487970_104216, A0A1G4T496)
  (S)-4-amino-5-oxopentanoate = 5-aminolevulinate [RHEA:14265]

Sub-pathway: coproporphyrinogen-III from 5-aminolevulinate
Step 1 of 4: porphobilinogen synthase (EC 4.2.1.24). Genes: SAMN04487970_100872 (A0A1G4QPQ4)
  2 5-aminolevulinate = porphobilinogen + 2 H2O + H(+) [RHEA:24064]
Step 4 of 4: uroporphyrinogen decarboxylase (EC 4.1.1.37). Genes: hemE (SAMN04487970_100871, A0A1G4QP29)
  uroporphyrinogen III + 4 H(+) = coproporphyrinogen III + 4 CO2 [RHEA:19865]
